Streptomycin biosynthesis in Eubacterium maltosivorans
Subsystem of 2041044.6 (emmamglass/ProbioticsAndWomensHealth), a genome-scale metabolic model of Eubacterium maltosivorans. It holds 5 reactions and 8 genes.
The model file names no subsystems; reactions are grouped by the subsystem or pathway that their identifiers have in BiGG, VMH, KEGG or MetaCyc, so a group may be only a fragment of its pathway.
Gene identifiers with a prefix, such as masw:AM586_23275, appear to be sequence matches in KEGG and can belong to other species.

- D-Glucose + ATP <-> ADP + H+ + D-glucose-6-phosphate in the cytosol. Hexokinase (EC 2.7.1.1, 2.7.1.2), encoded by masw:AM586_23275 or jas:FJQ89_01375 or emt:CPZ25_014455.
- TTP + Glucose-1-phosphate <-> PPi + dTDPglucose in the cytosol. Dttp:Alpha-D-Glucose-1-Phosphate Thymidylyltransferase (EC 2.7.7.24), encoded by xyl:ET495_09035 or emt:CPZ25_009770.
- dTDPglucose -> dTDP-4-oxo-6-deoxy-D-glucose + H2O in the cytosol. Dtdp-Glucose 4,6-Dehydratase (EC 4.2.1.46), encoded by emt:CPZ25_009760.
- dTDP-4-oxo-6-deoxy-D-glucose <-> dTDP-4-oxo-L-rhamnose in the cytosol. dTDP-4-dehydro-6-deoxy-D-glucose 3,5-epimerase (EC 5.1.3.13), encoded by emt:CPZ25_009765.
- dTDP-4-oxo-L-rhamnose + NADPH + H+ <-> dTDP-rhamnose + NADP in the cytosol. Dtdp-4-Dehydrorhamnose Reductase (EC 1.1.1.133), encoded by emt:CPZ25_009775.